Organism: Thellungiella parvula
Source: PlantRegMap
Method: promoter scan with the factor's binding motif, no further support

Genes with the motif in their promoter (531):
Tp1g00160, Tp1g01210, Tp1g02400, Tp1g02440, Tp1g02460, Tp1g02640, Tp1g03050, Tp1g03530, Tp1g03860, Tp1g03880, Tp1g04060, Tp1g04070, Tp1g04540, Tp1g04550, Tp1g05490, Tp1g05500, Tp1g05530, Tp1g06160, Tp1g06370, Tp1g06940, Tp1g07100, Tp1g07470, Tp1g07480, Tp1g08230, Tp1g08280,
Tp1g08900, Tp1g09070, Tp1g09260, Tp1g09900, Tp1g09980, Tp1g10450, Tp1g11580, Tp1g11790, Tp1g12550, Tp1g12950, Tp1g13450, Tp1g13750, Tp1g14560, Tp1g15010, Tp1g15020, Tp1g15030, Tp1g15280, Tp1g15900, Tp1g16030, Tp1g16600, Tp1g17020, Tp1g17070, Tp1g17680, Tp1g17800, Tp1g18320,
Tp1g18370, Tp1g18610, Tp1g19680, Tp1g19820, Tp1g20210, Tp1g20250, Tp1g20260, Tp1g20280, Tp1g20450, Tp1g20790, Tp1g21010, Tp1g21370, Tp1g21380, Tp1g21920, Tp1g23640, Tp1g23650, Tp1g23850, Tp1g24450, Tp1g24640, Tp1g25590, Tp1g25620, Tp1g26000, Tp1g26550, Tp1g27270, Tp1g27300,
Tp1g27590, Tp1g28180, Tp1g28490, Tp1g30570, Tp1g31270, Tp1g33670, Tp1g34540, Tp1g35060, Tp1g35550, Tp1g37320, Tp1g37630, Tp1g38210, Tp1g39020, Tp1g39560, Tp1g39790, Tp1g40080, Tp1g40810, Tp1g41180, Tp1g41190, Tp1g41750, Tp1g41820, Tp1g41830, Tp2g00230, Tp2g00240, Tp2g00530,
Tp2g01150, Tp2g01390, Tp2g01510, Tp2g01930, Tp2g02010, Tp2g02730, Tp2g03260, Tp2g03650, Tp2g04920, Tp2g06030, Tp2g07170, Tp2g07720, Tp2g08780, Tp2g09510, Tp2g09770, Tp2g09990, Tp2g10450, Tp2g11190, Tp2g12260, Tp2g12460, Tp2g12470, Tp2g12990, Tp2g13420, Tp2g13520, Tp2g13690,
Tp2g14370, Tp2g14460, Tp2g14550, Tp2g15400, Tp2g16010, Tp2g16270, Tp2g16350, Tp2g17610, Tp2g18400, Tp2g19250, Tp2g19860, Tp2g19940, Tp2g20350, Tp2g20380, Tp2g22600, Tp2g23230, Tp2g23590, Tp2g24710, Tp2g24770, Tp2g25100, Tp2g25130, Tp2g26090, Tp2g26430, Tp2g26570, Tp2g26630,
Tp2g26640, Tp2g27630, Tp2g27900, Tp2g28400, Tp2g28880, Tp3g01460, Tp3g01550, Tp3g01790, Tp3g02390, Tp3g03350, Tp3g05050, Tp3g05110, Tp3g05140, Tp3g05480, Tp3g06590, Tp3g06910, Tp3g06970, Tp3g07110, Tp3g07120, Tp3g07280, Tp3g07680, Tp3g08600, Tp3g08640, Tp3g08770, Tp3g09070,
Tp3g09240, Tp3g09250, Tp3g09800, Tp3g09940, Tp3g11240, Tp3g11440, Tp3g13020, Tp3g13790, Tp3g14330, Tp3g14870, Tp3g15340, Tp3g15390, Tp3g15460, Tp3g15600, Tp3g15610, Tp3g16020, Tp3g16050, Tp3g18290, Tp3g19640, Tp3g19720, Tp3g21420, Tp3g21470, Tp3g22380, Tp3g22470, Tp3g22710,
Tp3g22990, Tp3g23430, Tp3g23440, Tp3g23840, Tp3g26830, Tp3g26870, Tp3g27190, Tp3g31890, Tp3g32040, Tp3g32380, Tp3g32920, Tp3g33660, Tp3g33900, Tp4g00450, Tp4g00590, Tp4g00630, Tp4g00960, Tp4g01650, Tp4g01790, Tp4g01970, Tp4g02040, Tp4g02450, Tp4g03020, Tp4g04090, Tp4g05090,
Tp4g05830, Tp4g07000, Tp4g07370, Tp4g08370, Tp4g08680, Tp4g09790, Tp4g09970, Tp4g10000, Tp4g10150, Tp4g10490, Tp4g11170, Tp4g11910, Tp4g12020, Tp4g12080, Tp4g12560, Tp4g12640, Tp4g12830, Tp4g13220, Tp4g13230, Tp4g13510, Tp4g13700, Tp4g14160, Tp4g14380, Tp4g14400, Tp4g15120,
Tp4g17630, Tp4g18060, Tp4g18080, Tp4g20460, Tp4g20540, Tp4g21230, Tp4g21360, Tp4g21600, Tp4g21840, Tp4g22380, Tp4g22520, Tp4g22920, Tp4g24130, Tp4g25690, Tp4g26570, Tp4g26850, Tp4g26860, Tp4g27410, Tp4g27480, Tp4g27930, Tp4g27940, Tp4g28420, Tp4g29570, Tp4g29810, Tp4g29880,
Tp5g00340, Tp5g00490, Tp5g00550, Tp5g00770, Tp5g01130, Tp5g01570, Tp5g02490, Tp5g03190, Tp5g03360, Tp5g03450, Tp5g05110, Tp5g05300, Tp5g05310, Tp5g05370, Tp5g05990, Tp5g06400, Tp5g06620, Tp5g06710, Tp5g07080, Tp5g07240, Tp5g07850, Tp5g08050, Tp5g08110, Tp5g08320, Tp5g09210,
Tp5g10430, Tp5g10830, Tp5g10930, Tp5g11090, Tp5g12250, Tp5g12520, Tp5g12960, Tp5g13040, Tp5g13450, Tp5g13910, Tp5g14120, Tp5g14310, Tp5g14900, Tp5g15180, Tp5g16010, Tp5g16130, Tp5g16470, Tp5g16820, Tp5g17360, Tp5g18210, Tp5g18490, Tp5g19320, Tp5g21600, Tp5g22360, Tp5g24010,
Tp5g24500, Tp5g24900, Tp5g24970, Tp5g25110, Tp5g25180, Tp5g25700, Tp5g25880, Tp5g26740, Tp5g27050, Tp5g27280, Tp5g27720, Tp5g28270, Tp5g28930, Tp5g29060, Tp5g29250, Tp5g29300, Tp5g29570, Tp5g29600, Tp5g30160, Tp5g30170, Tp5g30840, Tp5g30920, Tp5g31130, Tp5g31160, Tp5g31710,
Tp5g32180, Tp5g32190, Tp5g33010, Tp5g33340, Tp5g33700, Tp5g34440, Tp5g34470, Tp5g34720, Tp5g35690, Tp5g35780, Tp5g35980, Tp6g00610, Tp6g00620, Tp6g00750, Tp6g01310, Tp6g01560, Tp6g01900, Tp6g01910, Tp6g02760, Tp6g02900, Tp6g03080, Tp6g03630, Tp6g03650, Tp6g03910, Tp6g04000,
Tp6g04100, Tp6g04260, Tp6g05330, Tp6g05870, Tp6g06340, Tp6g06650, Tp6g07050, Tp6g08040, Tp6g08070, Tp6g08640, Tp6g10710, Tp6g12360, Tp6g12560, Tp6g12870, Tp6g12920, Tp6g13090, Tp6g13100, Tp6g13380, Tp6g13420, Tp6g14150, Tp6g14710, Tp6g15700, Tp6g16000, Tp6g16510, Tp6g16980,
Tp6g17220, Tp6g17470, Tp6g17480, Tp6g17560, Tp6g18160, Tp6g19130, Tp6g19680, Tp6g20060, Tp6g20080, Tp6g20460, Tp6g22560, Tp6g22630, Tp6g22850, Tp6g23320, Tp6g23950, Tp6g23970, Tp6g25210, Tp6g26210, Tp6g27630, Tp6g28640, Tp6g29100, Tp6g29220, Tp6g30200, Tp6g30330, Tp6g30340,
Tp6g30600, Tp6g31030, Tp6g32180, Tp6g32980, Tp6g33300, Tp6g34260, Tp6g34720, Tp6g35710, Tp6g36270, Tp6g36380, Tp6g36420, Tp6g36740, Tp6g37160, Tp6g37380, Tp6g37460, Tp6g37950, Tp6g38360, Tp6g38830, Tp6g38920, Tp6g39450, Tp6g39570, Tp6g39660, Tp6g40620, Tp6g40920, Tp6g41160,
Tp6g41170, Tp7g00080, Tp7g00100, Tp7g00130, Tp7g00140, Tp7g00160, Tp7g00290, Tp7g00810, Tp7g01810, Tp7g02900, Tp7g03050, Tp7g03160, Tp7g04200, Tp7g06200, Tp7g09140, Tp7g09150, Tp7g11040, Tp7g11130, Tp7g11670, Tp7g11870, Tp7g11880, Tp7g11930, Tp7g13290, Tp7g13440, Tp7g15460,
Tp7g16170, Tp7g16460, Tp7g16620, Tp7g16630, Tp7g17100, Tp7g17330, Tp7g17640, Tp7g17960, Tp7g19240, Tp7g19310, Tp7g19720, Tp7g20940, Tp7g22220, Tp7g22240, Tp7g22340, Tp7g22400, Tp7g22580, Tp7g23420, Tp7g23650, Tp7g23720, Tp7g23750, Tp7g24590, Tp7g24740, Tp7g24750, Tp7g24790,
Tp7g24810, Tp7g25840, Tp7g26350, Tp7g26660, Tp7g26920, Tp7g27010, Tp7g27310, Tp7g27670, Tp7g27770, Tp7g28400, Tp7g28660, Tp7g28920, Tp7g28930, Tp7g29180, Tp7g29910, Tp7g31130, Tp7g31220, Tp7g31400, Tp7g31520, Tp7g31950, Tp7g31980, Tp7g32320, Tp7g33010, Tp7g33960, Tp7g34320,
Tp7g34790, Tp7g35120, Tp7g35770, Tp7g36000, Tp7g37290, Tp7g37480

Regulon: Tp3g19150 targets
